Polypeptide chain elongation in Cryobacterium lyxosi

Class: Protein biosynthesis. Proteins placed by automatic annotation (unreviewed entries).

Other members. Genes: efp (E3T27_08870, A0A4R8ZHT4)
